One subsystem of Gut microbiome atlas model msp_1856, a genome-scale metabolic model of unclassified Anaeroplasmataceae (metagenomic species pangenome msp_1856): 12 reactions.
The model file names no subsystems; reactions are grouped by the subsystem or pathway that their identifiers have in BiGG, VMH, KEGG or MetaCyc, so a group may be only a fragment of its pathway.

reaction | equation | compartment | EC | gene rule | PMID
ATP:D-ribose 5-phosphotransferase | ATP + D-Ribose → ADP + ribose-5-phosphate | cytosol | 2.7.1.15 | - | -
ATP:D-ribose-5-phosphate pyrophosphotransferase | ATP + ribose-5-phosphate → AMP + PRPP | cytosol | 2.7.6.1 | - | -
D-Ribose-5-phosphate ketol-isomerase | ribose-5-phosphate ⇌ D-Ribulose5-phosphate | cytosol | 5.3.1.6 | - | -
6-Phospho-D-gluconate:NADP+ 2-oxidoreductase (decarboxylating) | NADP + 6-Phospho-D-gluconate ⇌ NADPH + CO2 + D-Ribulose5-phosphate | cytosol | 1.1.1.44 | - | -
D-Ribulose-5-phosphate 3-epimerase | D-Ribulose5-phosphate ⇌ D-Xylulose5-phosphate | cytosol | 5.1.3.1 | - | -
D-Ribose 1,5-phosphomutase | Ribose 1-phosphate ⇌ ribose-5-phosphate | cytosol | 5.4.2.2, 5.4.2.7 | - | -
D-Glucono-1,5-lactone lactonohydrolase | H2O + Gluconolactone → H+ + GLCN | cytosol | 3.1.1.17 | - | -
ATP:2-dehydro-3-deoxy-D-gluconate 6-phosphotransferase | ATP + 2-keto-3-deoxygluconate → ADP + 2-Keto-3-deoxy-6-phosphogluconate | cytosol | 2.7.1.45 | - | -
2-dehydro-3-deoxy-D-gluconate-6-phosphate | 2-Keto-3-deoxy-6-phosphogluconate ⇌ Pyruvate + Glyceraldehyde3-phosphate | cytosol | 4.1.2.14 | - | -
2-Deoxy-D-ribose-5-phosphate acetaldehyde-lyase | deoxyribose-5-phosphate ⇌ Acetaldehyde + Glyceraldehyde3-phosphate | cytosol | 4.1.2.4 | - | -
Sedoheptulose-7-phosphate:D-glyceraldehyde-3-phosphate | Glyceraldehyde3-phosphate + Sedoheptulose7-phosphate → ribose-5-phosphate + D-Xylulose5-phosphate | cytosol | 2.2.1.1 | - | -
2-Deoxy-D-ribose 1-phosphate 1,5-phosphomutase | deoxyribose-1-phosphate ⇌ deoxyribose-5-phosphate | cytosol | 5.4.2.7 | - | -

Subsystem: Pentose phosphate pathway